One subsystem of EMBL GEMs Puniceibacterium sediminis DSM 29052, a genome-scale metabolic model of Puniceibacterium sediminis DSM 29052: 4 reactions and 1 gene.
The model file names no subsystems; reactions are grouped by the subsystem or pathway that their identifiers have in BiGG, VMH, KEGG or MetaCyc, so a group may be only a fragment of its pathway.

- Alpha-D-Galactose 1-phosphate + H+ + UTP <=> Diphosphate + UDPgalactose in the cytosol. Galactose 1 phosphate uridylyltransferase (EC 2.7.7.64), no gene assigned.
- H2O + Raffinose => D-Galactose + Sucrose in the cytosol. Raffinose galactohydrolase (EC 3.2.1.22), encoded by WP_089268822.1.
- H2O + Tryptophanyl-beta-D-glucuronide => D-Glucuronate + H+ + L-Tryptophan in the cytosol. Beta-glucuronidase (tryptophanyl), no gene assigned.
- L-Tryptophan + UDP-D-glucuronate <=> UDP + Tryptophanyl-beta-D-glucuronide in the cytosol. Glucuronosyltransferase (tryptophanyl), no gene assigned.

Subsystem: Galactose metabolism